Organism: Chondrus crispus
Source: MapMan bin assignment (Mercator4 X4, Ensembl Plants 39)

BUB3 protein (1):
- CHC_T00010180001 (WD40 repeat-containing protein)

MapMan bin: Cell cycle > mitosis and meiosis > sister chromatid separation > spindle assembly checkpoint machinery
Identifier: 13.3.5.5
Parent bin: Cell cycle > mitosis and meiosis > sister chromatid separation
Child terms with annotated genes: Cell cycle > mitosis and meiosis > sister chromatid separation > spindle assembly checkpoint machinery > BUB3 checkpoint protein (1)
